Organism: Beta vulgaris subsp. vulgaris
Source: MapMan bin assignment (MapMan store resource 534)

Genes assigned to this bin (4):
bv7_169460_ujyx, bv5_102860_iscd, bv4_089170_ekuu, bv6_155460_rmjw

MapMan bin: Multi-process regulation > phosphatidylinositol and inositol phosphate system > degradation > SAC phosphoinositide phosphatase activities > SAC-group-II  phosphoinositide 3-/4-phosphatase
Identifier: 27.6.2.6.2
Parent bin: Multi-process regulation > phosphatidylinositol and inositol phosphate system > degradation > SAC phosphoinositide phosphatase activities
